Riboflavin biosynthesis in Clostridium butyricum E4 str. BoNT E BL5262

Class: Cofactor biosynthesis. Proteins placed by automatic annotation (unreviewed entries).

Sub-pathway: 2-hydroxy-3-oxobutyl phosphate from D-ribulose 5-phosphate
Step 1 of 1: 3,4-dihydroxy-2-butanone-4-phosphate synthase (EC 4.1.99.12); GTP cyclohydrolase II (EC 3.5.4.25). Genes: ribBA (CLP_2478, C4IJ90)
  D-ribulose 5-phosphate = (2S)-2-hydroxy-3-oxobutyl phosphate + formate + H(+) [RHEA:18457]
  GTP + 4 H2O = 2,5-diamino-6-hydroxy-4-(5-phosphoribosylamino)-pyrimidine + formate + 2 phosphate + 3 H(+) [RHEA:23704]

Sub-pathway: 5-amino-6-(D-ribitylamino)uracil from GTP
Step 2 of 4: diaminohydroxyphosphoribosylaminopyrimidine deaminase (EC 3.5.4.26); 5-amino-6-(5-phosphoribosylamino)uracil reductase (EC 1.1.1.193). Genes: ribD (CLP_2480, C4IJ92)
  2,5-diamino-6-hydroxy-4-(5-phosphoribosylamino)-pyrimidine + H2O + H(+) = 5-amino-6-(5-phospho-D-ribosylamino)uracil + NH4(+) [RHEA:21868]
  5-amino-6-(5-phospho-D-ribitylamino)uracil + NADP(+) = 5-amino-6-(5-phospho-D-ribosylamino)uracil + NADPH + H(+) [RHEA:17845]

Sub-pathway: riboflavin from 2-hydroxy-3-oxobutyl phosphate and 5-amino-6-(D-ribitylamino)uracil
Step 1 of 2: 6,7-dimethyl-8-ribityllumazine synthase (EC 2.5.1.78). Genes: ribH (CLP_2477, C4IJ89)
  (2S)-2-hydroxy-3-oxobutyl phosphate + 5-amino-6-(D-ribitylamino)uracil = 6,7-dimethyl-8-(1-D-ribityl)lumazine + phosphate + 2 H2O + H(+) [RHEA:26152]
